A KEGG organism pathway
Organism: Nothobranchius furzeri (turquoise killifish) (Eukaryotes > Animals > Fishes > other Teleostei)
Genes are placed on KEGG's reference pathway by orthology. The organism may not use every step.

Reaction sequence 1:
1. C22970 => C22971. C22970 + H2O <=> C22971 + Hexadecanoic acid (R13398, EC 3.-.-.-). Catalysed by GPI inositol-deacylase: pgap1 (107396301).
2. C22971 => C22963. C22971 + H2O <=> C22963 + Ethanolamine phosphate (R13399, EC 3.1.-.-). Catalysed by ethanolamine phosphate phosphodiesterase: mppe1 (107383532).
3. C22963 => C22964. C22963 + H2O <=> C22964 + Unsaturated fatty acid (R13394, EC 3.1.1.-). Catalysed by post-GPI attachment to proteins factor 3: pgap3 (107387935).
4. C22964 => C22965. C22964 + Stearoyl-CoA <=> C22965 + CoA (R13396, EC 2.3.1.-). Catalysed by post-GPI attachment to proteins factor 2: 107380548, pgap2 (107396669).

Reaction sequence 2:
1. 1-Phosphatidyl-D-myo-inositol => (GlcNAc)1 (Ino-P)1. UDP-N-acetyl-D-glucosamine + 1-Phosphatidyl-D-myo-inositol <=> UDP + G00143 (R05916, EC 2.4.1.198). Catalysed by phosphatidylinositol N-acetylglucosaminyltransferase subunit A: piga (107389837); phosphatidylinositol N-acetylglucosaminyltransferase subunit H: pigh (107377989); phosphatidylinositol N-acetylglucosaminyltransferase subunit C: pigc (107393447); phosphatidylinositol N-acetylglucosaminyltransferase subunit Q: pigq (107395404); phosphatidylinositol N-acetylglucosaminyltransferase subunit P: pigp (107388003); dolichol phosphate-mannose biosynthesis regulatory protein: dpm2 (107395110).
2. (GlcNAc)1 (Ino-P)1 => (GlcN)1 (Ino-P)1. G00143 + H2O <=> G00144 + Acetate (R05917, EC 3.5.1.89). Catalysed by N-acetylglucosaminylphosphatidylinositol deacetylase: pigl (107386643).
3. (GlcN)1 (Ino-P)1 => (GlcN)1 (Ino(acyl)-P)1. G00144 + Palmitoyl-CoA <=> G00145 + CoA (R05918, EC 2.3.-.-). Catalysed by glucosaminylphosphatidylinositol acyltransferase: pigw (107387052).
4. (GlcN)1 (Ino(acyl)-P)1 => (GlcN)1 (Ino(acyl)-P)1 (Man)1. Dolichyl phosphate D-mannose + G00145 <=> Dolichyl phosphate + G00146 (R05919, EC 2.4.1.-). Catalysed by GPI mannosyltransferase 1 subunit M: pigm (107382644); GPI mannosyltransferase 1 subunit X: pigx (107393422).
5. (GlcN)1 (Ino(acyl)-P)1 (Man)1 <=> (GlcN)1 (Ino(acyl)-P)1 (Man)2. G00146 + Dolichyl phosphate D-mannose <=> G13128 + Dolichyl phosphate (R12350, EC 2.4.1.-). Catalysed by GPI mannosyltransferase 2: pigv (107378707).
6. (GlcN)1 (Ino(acyl)-P)1 (Man)2 <=> (GlcN)1 (Ino(acyl)-P)1 (Man)2 (EtN)1 (P)1. G13128 + Phosphatidylethanolamine <=> G00148 + 1,2-Diacyl-sn-glycerol (R12351, EC 2.7.-.-). Catalysed by GPI ethanolamine phosphate transferase 1: pign (107382988).
7. (GlcN)1 (Ino(acyl)-P)1 (Man)2 (EtN)1 (P)1 => (GlcN)1 (Ino(acyl)-P)1 (Man)3 (EtN)1 (P)1. Dolichyl phosphate D-mannose + G00148 <=> Dolichyl phosphate + G00149 (R05922, EC 2.4.1.-). Catalysed by GPI mannosyltransferase 3: pigb (107381392).
8. (GlcN)1 (Ino(acyl)-P)1 (Man)3 (EtN)1 (P)1 => (GlcN)1 (Ino(acyl)-P)1 (Man)3 (EtN)2 (P)2. Phosphatidylethanolamine + G00149 <=> 1,2-Diacyl-sn-glycerol + G13044 (R08107, EC 2.7.-.-). Catalysed by GPI ethanolamine phosphate transferase 2/3 subunit F: pigf (107387764); GPI ethanolamine phosphate transferase 3 subunit O: pigo (107396479).
9. (GlcN)1 (Ino(acyl)-P)1 (Man)3 (EtN)2 (P)2 => (GlcN)1 (Ino(acyl)-P)1 (Man)3 (EtN)3 (P)3. Phosphatidylethanolamine + G13044 <=> 1,2-Diacyl-sn-glycerol + G13152 (R12702, EC 2.7.-.-). Catalysed by GPI ethanolamine phosphate transferase 2/3 subunit F: pigf; ethanolamine phosphate transferase 2 subunit G: pigg (107381506).

Further reactions:
- (GlcN)1 (Ino(acyl)-P)1 (Man)4 (EtN)1 (P)1 + Phosphatidylethanolamine => (GlcN)1 (Ino(acyl)-P)1 (Man)4 (EtN)2 (P)2. Phosphatidylethanolamine + G00140 <=> 1,2-Diacyl-sn-glycerol + G00141 (R05923, EC 2.7.-.-). Catalysed by GPI ethanolamine phosphate transferase 2/3 subunit F: pigf; GPI ethanolamine phosphate transferase 3 subunit O: pigo.
- (GlcN)1 (Ino(acyl)-P)1 (Man)4 (EtN)2 (P)2 + Phosphatidylethanolamine => (GlcN)1 (Ino(acyl)-P)1 (Man)4 (EtN)3 (P)3. Phosphatidylethanolamine + G00141 <=> 1,2-Diacyl-sn-glycerol + G00151 (R05924, EC 2.7.-.-). Catalysed by GPI ethanolamine phosphate transferase 2/3 subunit F: pigf; ethanolamine phosphate transferase 2 subunit G: pigg.
- C22972 => Hexadecanoic acid + C22966. C22972 + H2O <=> C22966 + Hexadecanoic acid (R12687, EC 3.-.-.-). Catalysed by GPI inositol-deacylase: pgap1.
- C22966 => C22967. C22966 + H2O <=> C22967 + Unsaturated fatty acid (R13395, EC 3.1.1.-). Catalysed by post-GPI attachment to proteins factor 3: pgap3.
- (GlcN)1 (Man)3 (EtN)2 (P)2 (protein)1 (Ino-P)1 => (GalNAc)1 (GlcN)1 (Man)3 (EtN)2 (P)2 (protein)1 (Ino-P)1. UDP-N-acetyl-D-galactosamine + G13046 <=> UDP + G13350 (R13390). Catalysed by post-GPI attachment to proteins factor 4: pgap4 (107382289).
- (GalNAc)1 (GlcN)1 (Man)3 (EtN)2 (P)2 (protein)1 (Ino-P)1 => (Gal)1 (GalNAc)1 (GlcN)1 (Man)3 (EtN)2 (P)2 (protein)1 (Ino-P)1. UDP-D-galactose + G13350 <=> UDP + G13351 (R13391, EC 2.4.1.62). Catalysed by ganglioside galactosyltransferase: b3galt4 (107391227).

Other genes on the map:
- gpaa1 (107383897): GPI-anchor transamidase subunit GAA1 [K05289]
- pigk (107383510): GPI-anchor transamidase subunit K [K05290]
- pigs (107387004): GPI-anchor transamidase subunit S [K05291]
- pigt (107390726): GPI-anchor transamidase subunit T [K05292]
- pigu (107385091): GPI-anchor transamidase subunit U [K05293]

The pathway described above: Glycosylphosphatidylinositol (GPI)-anchor biosynthesis - Nothobranchius furzeri (turquoise killifish)
KEGG pathway nfu00563
Class: Metabolism > Glycan biosynthesis and metabolism

Modules complete in this genome:
- GPI-anchor remodeling (M00983)
